AMP biosynthesis via salvage pathway in Lodderomyces parapsilosis CDC317

Class: Purine metabolism. Proteins placed by automatic annotation (unreviewed entries).

Sub-pathway: AMP from adenine
Step 1 of 1: adenine phosphoribosyltransferase (EC 2.4.2.7). Genes: CPAR2_214060 (G8BF56)
  AMP + diphosphate = 5-phospho-alpha-D-ribose 1-diphosphate + adenine [RHEA:16609]

Sub-pathway: AMP from adenosine
Step 1 of 1: adenosine kinase (EC 2.7.1.20). Genes: CPAR2_600250 (G8B4S0)
  adenosine + ATP = AMP + ADP + H(+) [RHEA:20824]
